Oxidative phosphorylation in Sulfitobacter undariae

Class: Energy metabolism. Proteins placed by automatic annotation (unreviewed entries).

Member: cytochrome-c oxidase (EC 7.1.1.9). Genes: GGR95_002916 (A0A7W6ECH9), GGR95_000665 (A0A7W6GYP0)
  4 Fe(II)-[cytochrome c] + O2 + 8 H(+)(in) = 4 Fe(III)-[cytochrome c] + 2 H2O + 4 H(+)(out) [RHEA:11436]
Other members. Genes: GGR95_002919 (A0A7W6H1J5)
